S-adenosylmethioninamine biosynthesis in Izhakiella australiensis

Class: Amine and polyamine biosynthesis. Proteins placed by automatic annotation (unreviewed entries).

Sub-pathway: S-adenosylmethioninamine from S-adenosyl-L-methionine
Step 1 of 1: adenosylmethionine decarboxylase (EC 4.1.1.50). Genes: speD (BTJ39_10805, A0A1S8YLM2)
  S-adenosyl-L-methionine + H(+) = S-adenosyl 3-(methylsulfanyl)propylamine + CO2 [RHEA:15981]
